LPS core biosynthesis in Acinetobacter puyangensis

Class: Bacterial outer membrane biogenesis. Proteins placed by automatic annotation (unreviewed entries).

Member: lipid IVA 3-deoxy-D-manno-octulosonic acid transferase (EC 2.4.99.12). Genes: SAMN05421731_107102 (A0A240EDM3)
  lipid IVA (E. coli) + CMP-3-deoxy-beta-D-manno-octulosonate = alpha-Kdo-(2->6)-lipid IVA (E. coli) + CMP + H(+) [RHEA:28066]
